Carnitine biosynthesis in Microdochium bolleyi

Class: Amine and polyamine biosynthesis. Proteins placed by automatic annotation (unreviewed entries).

Member: protein-serine/threonine phosphatase (EC 3.1.3.16). Genes: Micbo1qcDRAFT_145801 (A0A136J6F1)
  O-phospho-L-threonyl-[protein] + H2O = L-threonyl-[protein] + phosphate [RHEA:47004]
  O-phospho-L-seryl-[protein] + H2O = L-seryl-[protein] + phosphate [RHEA:20629]
